Organism: Eucalyptus grandis
Source: MapMan bin assignment (PLAZA 5.0)

Uridylyltransferase (2):
LOC104423585, LOC104454325

Uridylyltransferase (2):
- Eucgr.D02430
- LOC104442222 (UTP:RNA uridylyltransferase 1)

MapMan bin: RNA processing > mRNA silencing > miRNA pathway > miRNA uridylation and cytidylation
Identifier: 16.9.2.9
Parent bin: RNA processing > mRNA silencing > miRNA pathway
Child terms with annotated genes: RNA processing > mRNA silencing > miRNA pathway > miRNA uridylation and cytidylation > uridylyltransferase (HESO1) (2); RNA processing > mRNA silencing > miRNA pathway > miRNA uridylation and cytidylation > uridylyltransferase (URT1) (2)
